A KEGG organism pathway
Organism: Acinetobacter wuhouensis (Prokaryotes > Bacteria > other Gammaproteobacteria > Acinetobacter)
The steps and any description are KEGG's general ones. This genome's genes are matched to them by orthology.

Reaction sequence 1:
1) Acetyl-CoA <=> Acetyl phosphate. Acetyl-CoA + Orthophosphate <=> CoA + Acetyl phosphate (R00230, EC 2.3.1.8). Catalysed by phosphate acetyltransferase: BEN71_03515.
2) Acetyl phosphate <=> Acetate. ATP + Acetate <=> ADP + Acetyl phosphate (R00315, EC 2.7.2.1). Catalysed by acetate kinase: BEN71_03520.

Further reactions:
* Taurine => Sulfoacetaldehyde. Taurine + H2O + 2 Ferricytochrome c <=> Sulfoacetaldehyde + Ammonia + 2 Ferrocytochrome c + 2 H+ (R01685, EC 1.4.2.-). Catalysed by taurine dehydrogenase small subunit: BEN71_09880; taurine dehydrogenase large subunit: BEN71_09885.
* Taurine => Aminoacetaldehyde + Sulfite. Taurine + 2-Oxoglutarate + Oxygen <=> Sulfite + Aminoacetaldehyde + Succinate + CO2 (R05320, EC 1.14.11.17). Catalysed by taurine dioxygenase: BEN71_18845.

Name of this pathway: Taurine and hypotaurine metabolism - Acinetobacter wuhouensis
KEGG pathway awu00430
Class: Metabolism > Metabolism of other amino acids

Modules complete in this genome:
* Phosphate acetyltransferase-acetate kinase pathway, acetyl-CoA => acetate (M00579)
